Organism: Mus musculus (translated from human by orthology)
Modification: phosphorylation
Evidence: text mining, prediction, high-throughput screens or automatic expansion of pathway diagrams; not curated as such by hand; the effect may be indirect

Proteins and sites reported downstream:
- Stat3: Tyr704 [REACH; PMID 28781685]; Tyr705 [REACH; PMID 28781685]

Upstream protein: Nme1
Protein name: Nucleoside diphosphate kinase A